One subsystem of EMBL GEMs Microbacterium hominis NBRC 15708, a genome-scale metabolic model of Microbacterium hominis NBRC 15708: 4 reactions and 1 gene.
The model file names no subsystems; reactions are grouped by the subsystem or pathway that their identifiers have in BiGG, VMH, KEGG or MetaCyc, so a group may be only a fragment of its pathway.

reaction | equation | compartment | EC | gene rule | PMID
Acetyl CoA C acyltransferase  decanoyl CoA | Acetyl-CoA + Decanoyl CoA ⇌ 3-Oxododecanoyl-CoA + CoA | cytosol | 2.3.1.16 | - | -
Acetyl CoA C acyltransferase  dodecanoyl CoA | Acetyl-CoA + Dodecanoyl CoA n C120CoA ⇌ 3-Oxotetradecanoyl-CoA + CoA | cytosol | - | - | -
Acyl CoA dehydrogenase  decanoyl CoA | NAD+ + Decanoyl CoA ⇌ Trans-Dec-2-enoyl-CoA + H+ + NADH | cytosol | 1.1.1, 1.3.99.3 | WP_060961109.1 | -
Acyl CoA dehydrogenase  dodecanoyl CoA | NAD+ + Dodecanoyl CoA n C120CoA ⇌ H+ + NADH + Trans Dodec 2 enoyl CoA | cytosol | - | WP_060961109.1 | -

Subsystem: Lipids